# Protein modification > phosphorylation > protein tyrosine phosphatase (PTP) superfamily

Organism: Brassica rapa
Source: MapMan bin assignment (PLAZA 5.0)

Protein modification > phosphorylation > protein tyrosine phosphatase (PTP) superfamily > classical PTP phosphatase (1):
- BraA07t31367Z

Protein modification > phosphorylation > protein tyrosine phosphatase (PTP) superfamily > PTP phosphatase (LMW) (1):
BraA06t25266Z

Protein modification > phosphorylation > protein tyrosine phosphatase (PTP) superfamily > PTP phosphatase (SSU72) (2):
BraA07t30605Z BraA07t31516Z

Protein modification > phosphorylation > protein tyrosine phosphatase (PTP) superfamily > atypical PTP phosphatase (PFA-DSP) (10):
BraA01t04614Z, BraA02t05328Z, BraA03t12482Z, BraA04t18040Z, BraA05t20205Z, BraA06t23288Z, BraA09t38229Z, BraA10t42626Z, BraA10t44332Z, BraA10t44335Z

Identifier: 18.4.24
Parent bin: Protein modification > phosphorylation
Child terms with annotated genes: Protein modification > phosphorylation > protein tyrosine phosphatase (PTP) superfamily > classical PTP phosphatase (1); Protein modification > phosphorylation > protein tyrosine phosphatase (PTP) superfamily > PTP phosphatase (LMW) (1); Protein modification > phosphorylation > protein tyrosine phosphatase (PTP) superfamily > PTP phosphatase (SSU72) (2); Protein modification > phosphorylation > protein tyrosine phosphatase (PTP) superfamily > atypical PTP phosphatase (PFA-DSP) (10)
